Organism: Aleadryas rufinucha. Proteins placed by automatic annotation (unreviewed entries).

Member: tRNA(Phe) 7-[(3-amino-3-carboxypropyl)-4-demethylwyosine(37)-N(4)]-methyltransferase (EC 2.1.1.282). Genes: Tyw3 (ALERUF_R01255, A0A7K8HM10)
  4-demethyl-7-[(3S)-3-amino-3-carboxypropyl]wyosine(37) in tRNA(Phe) + S-adenosyl-L-methionine = 7-[(3S)-3-amino-3-carboxypropyl]wyosine(37) in tRNA(Phe) + S-adenosyl-L-homocysteine + H(+) [RHEA:36635]
Member: tRNA(Phe) [7-(3-amino-3-carboxypropyl)wyosine(37)-O]-methyltransferase (EC 2.1.1.290); tRNA(Phe) {7-[3-amino-3-(methoxycarbonyl)propyl]wyosine(37)-N}-methoxycarbonyltransferase (EC 2.3.1.231). Genes: Lcmt2 (ALERUF_R04239, A0A7K8HW90)
  7-[(3S)-3-amino-3-carboxypropyl]wyosine(37) in tRNA(Phe) + S-adenosyl-L-methionine = 7-[(3S)-(3-amino-3-methoxycarbonyl)propyl]wyosine(37) in tRNA(Phe) + S-adenosyl-L-homocysteine [RHEA:36903]
  7-[(3S)-(3-amino-3-methoxycarbonyl)propyl]wyosine(37) in tRNA(Phe) + S-adenosyl-L-methionine + CO2 = wybutosine(37) in tRNA(Phe) + S-adenosyl-L-homocysteine + 2 H(+) [RHEA:37119]
Other members. Genes: Tyw1 (ALERUF_R07843, A0A7K8HPU8)

Pathway: wybutosine-tRNA(Phe) biosynthesis (trna modification) in Aleadryas rufinucha.
